Organism: Candidatus Roseilinea, genome GCA_025998955.1 (Chloroflexota); 6 of 8 orthologous groups of one pathway present.

- Zwf, Glucose-6-phosphate dehydrogenase (COG0364; EC 1.1.1.49): KatS3mg053_2067 (BCX04129.1, 489 aa)
  D-glucose 6-phosphate + NADP(+) = 6-phospho-D-glucono-1,5-lactone + NADPH + H(+)
- Pgl, 6-phosphogluconolactonase (COG0363; EC 3.1.1.31): KatS3mg053_1323 (BCX03385.1, 247 aa), KatS3mg053_2066 (BCX04128.1, 275 aa)
  6-phospho-D-glucono-1,5-lactone + H2O = 6-phospho-D-gluconate + H(+)
- Rpe, Ribulose-5-phosphate 3-epimerase (COG0036; EC 5.1.3.1): KatS3mg053_0536 (BCX02598.1, 220 aa), KatS3mg053_2087 (BCX04149.1, 252 aa)
  D-ribulose 5-phosphate = D-xylulose 5-phosphate
- RpiB, Ribose 5-phosphate isomerase B (COG0698; EC 5.3.1.6): KatS3mg053_2070 (BCX04132.1, 150 aa), KatS3mg053_2129 (BCX04191.1, 153 aa)
  aldehydo-D-ribose 5-phosphate = D-ribulose 5-phosphate
- TktA, Transketolase (COG0021; EC 2.2.1.1): KatS3mg053_0638 (BCX02700.1, 662 aa)
  D-sedoheptulose 7-phosphate + D-glyceraldehyde 3-phosphate = aldehydo-D-ribose 5-phosphate + D-xylulose 5-phosphate
- TalB, Transaldolase (COG0176; EC 2.2.1.2): KatS3mg053_1724 (BCX03786.1, 220 aa), KatS3mg053_2069 (BCX04131.1, 990 aa)
  D-sedoheptulose 7-phosphate + D-glyceraldehyde 3-phosphate = D-erythrose 4-phosphate + beta-D-fructose 6-phosphate
Not found in this genome: Gnd (COG0362), RpiA (COG0120)

Pathway or system: Pentose phosphate pathway.
